Acetyl-CoA biosynthesis in Vannielia litorea

Class: Metabolic intermediate biosynthesis. Proteins placed by automatic annotation (unreviewed entries).

Sub-pathway: acetyl-CoA from acetate
Step 1 of 2: acetate kinase (EC 2.7.2.1). Genes: ackA (SAMN05444002_0980, A0A1N6EPE2)
  acetate + ATP = acetyl phosphate + ADP [RHEA:11352]
